# Protein modification > glycosylation

Organism: Musa acuminata
Source: MapMan bin assignment (PLAZA 5.0)

Protein modification > glycosylation > N-linked glycosylation (70):
Ma11_g05380, Ma02_g15540, Ma05_g04770, Ma00_g00740, Ma10_g18240, Ma06_g25600, Ma10_g19390, Ma02_g09760, Ma06_g27290, Ma10_g18200, Ma05_g30060, Ma05_g12420, Ma06_g27310, Ma04_g22490, Ma06_g08550, Ma10_g04940, Ma01_g04360, Ma06_g01730, Ma06_g01700, Ma06_g27300, Ma01_g16160, Ma01_g16300, Ma01_g16050, Ma07_g17020, Ma03_g06910,
Ma11_g00620, Ma06_g12590, Ma05_g06010, Ma09_g25140, Ma07_g02180, Ma10_g17230, Ma04_g12680, Ma11_g07550, Ma08_g13720, Ma03_g00100, Ma06_g02190, Ma01_g14750, Ma06_g01660, Ma06_g04320, Ma04_g00430, Ma05_g17500, Ma05_g23550, Ma07_g04650, Ma06_g01670, Ma05_g17790, Ma06_g13790, Ma05_g10890, Ma11_g13620, Ma07_g15050, Ma05_g30690,
Ma09_g19460, Ma05_g07280, Ma08_g17420, Ma02_g06480, Ma05_g10070, Ma05_g03350, Ma06_g15960, Ma04_g36010, Ma08_g22610, Ma07_g26390, Ma05_g18390, Ma10_g06020, Ma04_g39490, Ma11_g20610, Ma01_g00330, Ma07_g22010, Ma05_g25690, Ma07_g16960, Ma10_g18250, Ma10_g08350

Protein modification > glycosylation > O-linked glycosylation (19):
Ma04_g17960 Ma03_g23730 Ma11_g13350 Ma11_g06200 Ma02_g03340 Ma04_g00900 Ma06_g31420 Ma06_g26580 Ma03_g17640 Ma01_g10370 Ma08_g24960 Ma09_g09910 Ma08_g22870 Ma08_g20090 Ma06_g32940 Ma09_g25860 Ma06_g31940 Ma10_g02640 Ma02_g03260

Identifier: 18.1
Parent bin: Protein modification
Child terms with annotated genes: Protein modification > glycosylation > N-linked glycosylation (70); Protein modification > glycosylation > O-linked glycosylation (19)
